MapMan bin: External stimuli response > temperature > cold response > cold sensor (COLD1)
Species: Micromonas commoda
Database: MapMan bin assignment (PLAZA 5.0)
Identifier: 26.4.3.1
Parent bin: External stimuli response > temperature > cold response

Genes assigned to this bin (1):
- MCO06G137
